Organism: Eragrostis curvula
Source: MapMan bin assignment (PLAZA 5.0)

Plus-end-tracking protein (4):
EJB05_54120, EJB05_39855, EJB05_27406, EJB05_23862

Kinesin-12-regulating protein kinase (2):
EJB05_10415, EJB05_39500

Protein kinase (1):
EJB05_32166

Motor protein (1):
EJB05_19268

Protein (4):
EJB05_17382, EJB05_36560, EJB05_55775, EJB05_55883

Protein (2):
EJB05_45044, EJB05_41537

Integrity regulator (2):
EJB05_10943, EJB05_10967

MapMan bin: Cell cycle organisation > cytokinesis > phragmoplast microtubule organization
Identifier: 13.4.3
Parent bin: Cell cycle organisation > cytokinesis
Child terms with annotated genes: Cell cycle organisation > cytokinesis > phragmoplast microtubule organization > microtubule plus-end-tracking protein (EB1) (4); Cell cycle organisation > cytokinesis > phragmoplast microtubule organization > Kinesin-12-regulating protein kinase (TIO) (2); Cell cycle organisation > cytokinesis > phragmoplast microtubule organization > protein kinase (RUK) (1); Cell cycle organisation > cytokinesis > phragmoplast microtubule organization > microtubule-based motor protein (Kinesin-10) (1); Cell cycle organisation > cytokinesis > phragmoplast microtubule organization > microtubule-associated protein (MAP65-3) (4); Cell cycle organisation > cytokinesis > phragmoplast microtubule organization > microtubule-associated protein (MAP65-2) (2); Cell cycle organisation > cytokinesis > phragmoplast microtubule organization > phragmoplast integrity regulator (Kinesin-12) (2)
